Chorismate biosynthesis in Azoarcus indigens

Class: Metabolic intermediate biosynthesis. Proteins placed by automatic annotation (unreviewed entries).

Sub-pathway: chorismate from D-erythrose 4-phosphate and phosphoenolpyruvate
Step 1 of 7: 3-deoxy-7-phosphoheptulonate synthase (EC 2.5.1.54). Genes: C7389_13021 (A0A4R6DL06), C7389_12526 (A0A4R6DQG0)
  D-erythrose 4-phosphate + phosphoenolpyruvate + H2O = 7-phospho-2-dehydro-3-deoxy-D-arabino-heptonate + phosphate [RHEA:14717]
Step 2 of 7: 3-dehydroquinate synthase (EC 4.2.3.4). Genes: aroB (C7389_10715, A0A4R6E0R9)
  7-phospho-2-dehydro-3-deoxy-D-arabino-heptonate = 3-dehydroquinate + phosphate [RHEA:21968]
Step 3 of 7: 3-dehydroquinate dehydratase (EC 4.2.1.10). Genes: aroQ (C7389_109192, A0A4R6DYR0)
  3-dehydroquinate = 3-dehydroshikimate + H2O [RHEA:21096]
Step 4 of 7: shikimate dehydrogenase (NADP(+)) (EC 1.1.1.25). Genes: aroE (C7389_105232, A0A4R6E6J5)
  shikimate + NADP(+) = 3-dehydroshikimate + NADPH + H(+) [RHEA:17737]
Step 5 of 7: shikimate kinase (EC 2.7.1.71). Genes: aroK (C7389_112182, A0A4R6DVS0), aroK (C7389_10716, A0A4V3BMN7)
  shikimate + ATP = 3-phosphoshikimate + ADP + H(+) [RHEA:13121]
Step 6 of 7: 3-phosphoshikimate 1-carboxyvinyltransferase (EC 2.5.1.19). Genes: cmk (C7389_112107, A0A4V3BM65)
  3-phosphoshikimate + phosphoenolpyruvate = 5-O-(1-carboxyvinyl)-3-phosphoshikimate + phosphate [RHEA:21256]
Step 7 of 7: chorismate synthase (EC 4.2.3.5). Genes: aroC (C7389_112141, A0A4R6DVK8)
  5-O-(1-carboxyvinyl)-3-phosphoshikimate = chorismate + phosphate [RHEA:21020]
